Organism: Fibrobacter succinogenes sub succinogenes S85, genome GCF_000024665.1 (Other_Bacteria); 9 of 11 orthologous groups of one pathway present.

- IlvB, Acetolactate synthase large subunit (COG0028; EC 2.2.1.6): FISUC_RS04955 (WP_014545730.1, 375 aa), FISUC_RS13640 (WP_014547308.1, 572 aa), FISUC_RS14235 (WP_015732429.1, 546 aa)
  2 pyruvate + H(+) = (2S)-2-acetolactate + CO2
- IlvH, Acetolactate synthase small subunit (COG0440; EC 2.2.1.6): FISUC_RS13635 (WP_014547307.1, 164 aa)
  2 pyruvate + H(+) = (2S)-2-acetolactate + CO2
- IlvC, Ketol-acid reductoisomerase (COG0059; EC 1.1.1.86): FISUC_RS01565 (WP_012820155.1, 492 aa)
  (1) (2R)-2,3-dihydroxy-3-methylbutanoate + NADP(+) = (2S)-2-acetolactate + NADPH + H(+). (2) (2R,3R)-2,3-dihydroxy-3-methylpentanoate + NADP(+) = (S)-2-ethyl-2-hydroxy-3-oxobutanoate + NADPH + H(+)
- IlvD, Dihydroxyacid dehydratase (COG0129; EC 4.2.1.9): FISUC_RS01855 (WP_012820214.1, 618 aa)
  (2R)-2,3-dihydroxy-3-methylbutanoate = 3-methyl-2-oxobutanoate + H2O
- LeuA, Isopropylmalate synthase (COG0119; EC 2.3.3.13): FISUC_RS10195 (WP_014546686.1, 313 aa), FISUC_RS11850 (WP_014546988.1, 518 aa), FISUC_RS13850 (WP_014544876.1, 535 aa)
  3-methyl-2-oxobutanoate + acetyl-CoA + H2O = (2S)-2-isopropylmalate + CoA + H(+)
- LeuC, 3-isopropylmalate dehydratase large subunit (COG0065; EC 4.2.1.33): FISUC_RS00340 (WP_012819912.1, 469 aa)
  (2R,3S)-3-isopropylmalate = (2S)-2-isopropylmalate
- LeuD, 3-isopropylmalate dehydratase small subunit (COG0066; EC 4.2.1.33): FISUC_RS00345 (WP_012819913.1, 202 aa)
  (2R,3S)-3-isopropylmalate = (2S)-2-isopropylmalate
- IlvE, Branched-chain amino acid aminotransferase (COG0115; EC 2.6.1.42): FISUC_RS03245 (WP_276324415.1, 354 aa), FISUC_RS07665 (WP_014546218.1, 531 aa)
  L-leucine + 2-oxoglutarate = 4-methyl-2-oxopentanoate + L-glutamate
- AspB, Alanine aminotransferase (COG0436; EC 2.6.1.2): FISUC_RS00595 (WP_012819960.1, 396 aa), FISUC_RS03275 (WP_015731777.1, 431 aa), FISUC_RS09050 (WP_014546478.1, 402 aa), FISUC_RS11720 (WP_015732265.1, 433 aa), FISUC_RS11865 (WP_014546991.1, 441 aa), FISUC_RS12175 (WP_014547038.1, 387 aa)
  L-alanine + 2-oxoglutarate = pyruvate + L-glutamate
Not found in this genome: IlvA (COG1171), TyrB (COG1448)

Pathway or system: Isoleucine, leucine, valine biosynthesis.
